Purine nucleoside salvage in Hymenobacter perfusus

Class: Purine metabolism. Proteins placed by automatic annotation (unreviewed entries).

Other members. Genes: EI293_15305 (A0A3R9MCF3)
